# Porphyrin metabolism - Paenibacillus sp. JDR-2
KEGG pathway pjd00860
Organism: Paenibacillus sp. JDR-2 (Prokaryotes > Bacteria > Bacilli > Paenibacillus)
The steps and any description are KEGG's general ones. This genome's genes are matched to them by orthology.
Class: Metabolism > Metabolism of cofactors and vitamins

Porphyrins are a group of chemical compounds with the backbone ring structure consisting of four linked pyrrole units. Metal complexes of porphyrins, as well as those of corrinoids with the one-carbon shorter ring structure, play important biological roles. They include iron-containing heme, magnesium-containing chlorophyll, nickel-containing coenzyme F430 and cobalt-containing cobamide (such as vitamin B12 coenzyme) as shown in this map.

## Heme biosynthesis, bacteria, glutamyl-tRNA => coproporphyrin III => heme (module M00926, complete in this genome)
Step 1: L-Glutamyl-tRNA(Glu) => (S)-4-Amino-5-oxopentanoate. L-Glutamyl-tRNA(Glu) + NADPH + H+ <=> (S)-4-Amino-5-oxopentanoate + tRNA(Glu) + NADP+ (R04109, EC 1.2.1.70). Catalysed by glutamyl-tRNA reductase: Pjdr2_4440.
Step 2: (S)-4-Amino-5-oxopentanoate => 5-Aminolevulinate. 5-Aminolevulinate <=> (S)-4-Amino-5-oxopentanoate (R02272, EC 5.4.3.8). Catalysed by glutamate-1-semialdehyde 2,1-aminomutase: Pjdr2_1891, Pjdr2_4434, Pjdr2_0825.
Step 3: 5-Aminolevulinate => Porphobilinogen. 2 5-Aminolevulinate <=> Porphobilinogen + 2 H2O (R00036, EC 4.2.1.24). Catalysed by porphobilinogen synthase: Pjdr2_4435.
Step 4: Porphobilinogen => Hydroxymethylbilane. 4 Porphobilinogen + H2O <=> Hydroxymethylbilane + 4 Ammonia (R00084, EC 2.5.1.61). Catalysed by hydroxymethylbilane synthase: Pjdr2_4437.
Step 5: Hydroxymethylbilane => Uroporphyrinogen III. Hydroxymethylbilane <=> Uroporphyrinogen III + H2O (R03165, EC 4.2.1.75). Catalysed by uroporphyrinogen III methyltransferase / synthase: Pjdr2_4436.
Step 6: Uroporphyrinogen III => Coproporphyrinogen III. Uroporphyrinogen III <=> Coproporphyrinogen III + 4 CO2 (R03197, EC 4.1.1.37). Catalysed by uroporphyrinogen decarboxylase: Pjdr2_2105.
Step 7: Coproporphyrinogen III => Coproporphyrin III. Coproporphyrinogen III + 3 Oxygen <=> Coproporphyrin III + 3 Hydrogen peroxide (R04178, EC 1.3.3.15). Catalysed by protoporphyrinogen/coproporphyrinogen III oxidase: Pjdr2_2107.
Step 8: Coproporphyrin III => Fe-coproporphyrin III. Fe-coproporphyrin III + 2 H+ <=> Coproporphyrin III + Fe2+ (R11329, EC 4.99.1.9). Catalysed by protoporphyrin/coproporphyrin ferrochelatase: Pjdr2_2106.
Step 9: Fe-coproporphyrin III => Heme. Fe-coproporphyrin III + 2 Hydrogen peroxide <=> Heme + 2 CO2 + 4 H2O (R11522, EC 1.3.98.5). Catalysed by hydrogen peroxide-dependent heme synthase: Pjdr2_4832.

## Heme biosynthesis, plants and bacteria, glutamate => heme (module M00121, partly present)
Step 1: L-Glutamate => L-Glutamyl-tRNA(Glu). tRNA(Glu) + L-Glutamate + ATP <=> L-Glutamyl-tRNA(Glu) + Diphosphate + AMP (R05578, EC 6.1.1.17). Catalysed by glutamyl-tRNA synthetase: Pjdr2_3346.
Step 2: L-Glutamyl-tRNA(Glu) => (S)-4-Amino-5-oxopentanoate. Reaction R04109 (Pjdr2_4440), as in step 1 of module M00926.
Step 3: (S)-4-Amino-5-oxopentanoate => 5-Aminolevulinate. Reaction R02272 (Pjdr2_1891, Pjdr2_4434, Pjdr2_0825), as in step 2 of module M00926.
Step 4: 5-Aminolevulinate => Porphobilinogen. Reaction R00036 (Pjdr2_4435), as in step 3 of module M00926.
Step 5: Porphobilinogen => Hydroxymethylbilane. Reaction R00084 (Pjdr2_4437), as in step 4 of module M00926.
Step 6: Hydroxymethylbilane => Uroporphyrinogen III. Reaction R03165 (Pjdr2_4436), as in step 5 of module M00926.
Step 7: Uroporphyrinogen III => Coproporphyrinogen III. Reaction R03197 (Pjdr2_2105), as in step 6 of module M00926.
Step 8: Coproporphyrinogen III => Protoporphyrinogen IX. Reaction R03220 or R06895. No gene is listed for this step.
Step 9: Protoporphyrinogen IX => Protoporphyrin. Protoporphyrinogen IX + 3 Oxygen <=> Protoporphyrin + 3 Hydrogen peroxide (R03222, EC 1.3.3.4). Catalysed by protoporphyrinogen/coproporphyrinogen III oxidase: Pjdr2_2107. Alternatively: Protoporphyrinogen IX + 3 Quinone <=> Protoporphyrin + 3 Hydroquinone (R09489, EC 1.3.5.3). Catalysed by menaquinone-dependent protoporphyrinogen oxidase: Pjdr2_0573.
Step 10: Protoporphyrin => Heme. Protoporphyrin + Fe2+ <=> Heme + 2 H+ (R00310, EC 4.98.1.1). Catalysed by protoporphyrin/coproporphyrin ferrochelatase: Pjdr2_2106.

## Cobalamin biosynthesis, cobyrinate a,c-diamide => cobalamin (module M00122, partly present)
Step 1: Cob(II)yrinate a,c diamide => Adenosyl cobyrinate a,c diamide. 2 ATP + 2 Cob(II)yrinate a,c diamide + [Reduced NADPH---hemoprotein reductase] <=> 2 Triphosphate + 2 Adenosyl cobyrinate a,c diamide + [Oxidized NADPH---hemoprotein reductase] (R12184, EC 2.5.1.17). Catalysed by cob(I)alamin adenosyltransferase: Pjdr2_1405.
Step 2: Adenosyl cobyrinate a,c diamide => Adenosyl cobyrinate hexaamide. Adenosyl cobyrinate a,c diamide + 4 L-Glutamine + 4 ATP + 4 H2O <=> Adenosyl cobyrinate hexaamide + 4 L-Glutamate + 4 Orthophosphate + 4 ADP (R05225, EC 6.3.5.10). Catalysed by adenosylcobyric acid synthase: Pjdr2_3625.
Step 3: Adenosyl cobyrinate hexaamide => Adenosyl cobinamide. ATP + Adenosyl cobyrinate hexaamide + (R)-1-Aminopropan-2-ol <=> ADP + Orthophosphate + Adenosyl cobinamide (R07302, EC 6.3.1.10). Catalysed by adenosylcobinamide-phosphate synthase: Pjdr2_3350.
Step 4: Adenosyl cobinamide => Adenosyl cobinamide phosphate. Adenosyl cobinamide + ATP <=> Adenosyl cobinamide phosphate + ADP (R05221, EC 2.7.1.156). Catalysed by adenosylcobinamide kinase / adenosylcobinamide-phosphate guanylyltransferase: Pjdr2_3351. Alternatively: Adenosyl cobinamide + GTP <=> Adenosyl cobinamide phosphate + GDP (R06558, EC 2.7.1.156). Catalysed by adenosylcobinamide kinase / adenosylcobinamide-phosphate guanylyltransferase: Pjdr2_3351.
  Alternative to steps 3-4: Adenosyl cobyrinate hexaamide => Adenosyl cobinamide phosphate. Adenosyl cobyrinate hexaamide + D-1-Aminopropan-2-ol O-phosphate + ATP <=> Adenosyl cobinamide phosphate + ADP + Orthophosphate (R06529, EC 6.3.1.10). Catalysed by adenosylcobinamide-phosphate synthase: Pjdr2_3350.
Step 5: Adenosyl cobinamide phosphate => Adenosine-GDP-cobinamide. Adenosyl cobinamide phosphate + GTP <=> Adenosine-GDP-cobinamide + Diphosphate (R05222, EC 2.7.7.62). Catalysed by adenosylcobinamide kinase / adenosylcobinamide-phosphate guanylyltransferase: Pjdr2_3351.
Step 6: New starting compound: Dimethylbenzimidazole => N1-(5-Phospho-alpha-D-ribosyl)-5,6-dimethylbenzimidazole. Nicotinate D-ribonucleotide + Dimethylbenzimidazole <=> Nicotinate + N1-(5-Phospho-alpha-D-ribosyl)-5,6-dimethylbenzimidazole + H+ (R04148, EC 2.4.2.21). Catalysed by nicotinate-nucleotide--dimethylbenzimidazole phosphoribosyltransferase: Pjdr2_3352.
Step 7: N1-(5-Phospho-alpha-D-ribosyl)-5,6-dimethylbenzimidazole => alpha-Ribazole. Reaction R04594. No gene is listed for this step.
Step 8: Adenosine-GDP-cobinamide + alpha-Ribazole => Cobamide coenzyme. Cobamide coenzyme + GMP <=> Adenosine-GDP-cobinamide + alpha-Ribazole (R05223, EC 2.7.8.26). Catalysed by adenosylcobinamide-GDP ribazoletransferase: Pjdr2_3349.

## Siroheme biosynthesis, glutamyl-tRNA => siroheme (module M00846, partly present)
Step 1: L-Glutamyl-tRNA(Glu) => (S)-4-Amino-5-oxopentanoate. Reaction R04109 (Pjdr2_4440), as in step 1 of module M00926.
Step 2: (S)-4-Amino-5-oxopentanoate => 5-Aminolevulinate. Reaction R02272 (Pjdr2_1891, Pjdr2_4434, Pjdr2_0825), as in step 2 of module M00926.
Step 3: 5-Aminolevulinate => Porphobilinogen. Reaction R00036 (Pjdr2_4435), as in step 3 of module M00926.
Step 4: Porphobilinogen => Hydroxymethylbilane. Reaction R00084 (Pjdr2_4437), as in step 4 of module M00926.
Step 5: Hydroxymethylbilane => Uroporphyrinogen III. Reaction R03165 (Pjdr2_4436), as in step 5 of module M00926.
Step 6: Uroporphyrinogen III => Precorrin 2. 2 S-Adenosyl-L-methionine + Uroporphyrinogen III <=> 2 S-Adenosyl-L-homocysteine + Precorrin 2 (R03194, EC 2.1.1.107). Catalysed by uroporphyrin-III C-methyltransferase: Pjdr2_5914; uroporphyrinogen III methyltransferase / synthase: Pjdr2_4436.
Step 7: Precorrin 2 => Sirohydrochlorin. Precorrin 2 + NAD+ <=> Sirohydrochlorin + NADH + H+ (R03947, EC 1.3.1.76). Catalysed by precorrin-2 dehydrogenase: Pjdr2_4438.
Step 8: Sirohydrochlorin => Siroheme. Reaction R02864. No gene is listed for this step.

## Further reactions
  Cob(I)yrinate a,c diamide => Adenosyl cobyrinate a,c diamide. Cob(I)yrinate a,c diamide + ATP <=> Adenosyl cobyrinate a,c diamide + Triphosphate (R05220, EC 2.5.1.17). Catalysed by cob(I)alamin adenosyltransferase: Pjdr2_1405.
  Uroporphyrinogen I => Coproporphyrinogen I. Uroporphyrinogen I <=> Coproporphyrinogen I + 4 CO2 (R04972, EC 4.1.1.37). Catalysed by uroporphyrinogen decarboxylase: Pjdr2_2105.
  Bilirubin beta-diglucuronide => D-Urobilinogen. Bilirubin beta-diglucuronide + 2 H2O + 3 Reduced acceptor <=> D-Urobilinogen + 2 D-Glucuronate + 3 Acceptor (R04979, EC 3.2.1.31). Catalysed by beta-glucuronidase: Pjdr2_2995.
  Heme => Heme O. Heme + H2O + trans,trans-Farnesyl diphosphate <=> Heme O + Diphosphate (R07411, EC 2.5.1.141). Catalysed by heme o synthase: Pjdr2_4877.
  Heme O => Heme A. Heme O + H2O + 2 Acceptor <=> Heme A + 2 Reduced acceptor (R07412, EC 1.17.99.9). Catalysed by heme a synthase: Pjdr2_4858.
  Heme => 5-Oxo-delta-bilirubin + Fe2+. Heme + 5 Reduced acceptor + 4 Oxygen <=> 5-Oxo-delta-bilirubin + Fe2+ + Formaldehyde + 5 Acceptor + 4 H2O (R10468, EC 1.14.99.48). Catalysed by heme oxygenase (staphylobilin-producing): Pjdr2_5714, Pjdr2_1740.
  Adenosyl cobinamide => Adenosyl cobyrinate hexaamide. Adenosyl cobyrinate hexaamide + (R)-1-Aminopropan-2-ol <=> Adenosyl cobinamide + H2O (R05226, EC 3.5.1.90). Catalysed by adenosylcobinamide hydrolase: Pjdr2_3347.
  Cob(I)alamin => Cobamide coenzyme. ATP + Cob(I)alamin <=> Triphosphate + Cobamide coenzyme (R01492, EC 2.5.1.17). Catalysed by cob(I)alamin adenosyltransferase: Pjdr2_1405.
  L-Threonine O-3-phosphate => D-1-Aminopropan-2-ol O-phosphate. L-Threonine O-3-phosphate <=> D-1-Aminopropan-2-ol O-phosphate + CO2 (R06530, EC 4.1.1.81). Catalysed by threonine-phosphate decarboxylase: Pjdr2_3348.
  Cobinamide => Adenosyl cobinamide. ATP + Cobinamide <=> Triphosphate + Adenosyl cobinamide (R07268, EC 2.5.1.17). Catalysed by cob(I)alamin adenosyltransferase: Pjdr2_1405.

## Compounds on the reference map, across all species
L-Glutamate; Heme; Glycine; L-Threonine; Cobamide coenzyme; 5-Aminolevulinate; Bilirubin; Biliverdin; Cytochrome c; Cob(II)alamin; Siroheme; Cob(I)alamin; Porphobilinogen; Aquacob(III)alamin; Hydroxymethylbilane; Uroporphyrinogen III; Protoporphyrinogen IX; Hemoglobin; Chlorophyllide; Protoporphyrin; Precorrin 2; Uroporphyrin III; 4,5-Dioxopentanoate; Cyanocobalamin; Protochlorophyllide; L-Glutamyl-tRNA(Glu); Transferrin[Fe(II)]2; Dimethylbenzimidazole; Transferrin[Fe(III)]2; (R)-1-Aminopropan-2-ol; Coproporphyrinogen III; Aminoimidazole ribotide; Magnesium protoporphyrin; (S)-4-Amino-5-oxopentanoate; D-1-Aminopropan-2-ol O-phosphate; Magnesium protoporphyrin monomethyl ester; N1-(5-Phospho-alpha-D-ribosyl)-5,6-dimethylbenzimidazole; Chlorophyll a; Chlorophyll b; Uroporphyrinogen I; Uroporphyrin I; Coproporphyrinogen I; Coproporphyrin I; Coproporphyrin III; Precorrin 3A; Cobyrinate; Cobinamide; alpha-Ribazole; Coenzyme F430; Sirohydrochlorin; Apoferritin; Apotransferrin; Oxyhemoglobin; Myoglobin; Cytochrome a; Catalase; Peroxidase; (3Z)-Phycocyanobilin; Bilirubin beta-diglucuronide; L-Urobilinogen; I-Urobilinogen; D-Urobilinogen; L-Urobilin; Urobilin; D-Urobilin; Pheophytin a; Bacteriopheophytin; (3Z)-Phycoerythrobilin; (3Z)-Phytochromobilin; Precorrin 6Y; Precorrin 6X; Hydrogenobyrinate; Precorrin 3B; Precorrin 4; Precorrin 8X; Precorrin 5; Hydrogenobyrinate a,c diamide; Cob(II)yrinate a,c diamide; Cob(I)yrinate a,c diamide; Adenosyl cobyrinate a,c diamide; Adenosyl cobyrinate hexaamide; Adenosyl cobinamide; Adenosyl cobinamide phosphate; Adenosine-GDP-cobinamide; Bacteriochlorophyll a; Bacteriochlorophyll b; Cobalt-sirohydrochlorin; Cobalt-precorrin 4; Cobalt-precorrin 6; Cobalt-dihydro-precorrin 6; Cobalt-precorrin 8; 15,16-Dihydrobiliverdin; 13(1)-Hydroxy-magnesium-protoporphyrin IX 13-monomethyl ester; 13(1)-Oxo-magnesium-protoporphyrin IX 13-monomethyl ester; Divinylprotochlorophyllide; Divinyl chlorophyllide a; Divinylchlorophyll a; Zn-Bacteriochlorophyll a; L-Threonine O-3-phosphate; Fe2+; Fe3+; Heme A; Heme O; Cobalt-precorrin 5A; Cobalt-precorrin 5B; Cobalt-precorrin 7; 7(1)-Hydroxychlorophyllide a; Chlorophyllide b; Cobalt-factor III; Pheophorbide a; Red chlorophyll catabolite; Pyropheophorbide a; Primary fluorescent chlorophyll catabolite; 7(1)-Hydroxychlorophyll a; 3-Vinylbacteriochlorophyllide a; 3-Hydroxyethylbacteriochlorophyllide a; 3-Hydroxyethylchlorophyllide a; Bacteriochlorophyllide a; Bacteriochlorophyllide b; 8-Ethyl-12-methyl-3-vinylbacteriochlorophyllide d; Bacteriochlorophyllide d; Bacteriochlorophyllide c; Bacteriochlorophyll d; Bacteriochlorophyll c; Ferritin; 5-Oxo-delta-bilirubin; Geranylgeranyl bacteriochlorophyllide a; Fe-coproporphyrin III; 8,12-Diethyl-3-vinylbacteriochlorophyllide d; 12-Ethyl-8-propyl-3-vinylbacteriochlorophyllide d; 12-Ethyl-8-isobutyl-3-vinylbacteriochlorophyllide d; 8-Ethyl-12-methylbacteriochlorophyllide d; 8,12-Diethylbacteriochlorophyllide d; 12-Ethyl-8-propylbacteriochlorophyllide d; 12-Ethyl-8-isobutylbacteriochlorophyllide d; Geranylgeranyl bacteriochlorophyllide b; Nickel-sirohydrochlorin; Nickel-sirohydrochlorin a,c-diamide; 15,17(3)-Seco-F430-17(3)-acid; Bacteriochlorophyllide e; Biliverdin-IX-delta; Biliverdin-IX-beta; 5-Hydroxybenzimidazole; 12,18-Didecarboxysiroheme; Dihydro-heme d1; Heme d1; 5-Methoxybenzimidazole; 5-Methoxy-6-methylbenzimidazole

## Modules complete in this genome
  Heme biosynthesis, bacteria, glutamyl-tRNA => coproporphyrin III => heme (M00926)

## Related pathways
  Purine metabolism; Alanine, aspartate and glutamate metabolism; Glycine, serine and threonine metabolism; Riboflavin metabolism
